Vancomycin resistance - Vibrio sp. EJY3
KEGG pathway vej01502
Organism: Vibrio sp. EJY3 (Prokaryotes > Bacteria > other Gammaproteobacteria > Vibrio)
Genes are placed on KEGG's reference pathway by orthology. The organism may not use every step.
Class: Human Diseases > Drug resistance: antimicrobial

Vancomycin (VCM) is a glycopeptide antibiotic agent that inhibits the synthesis of peptidolgycan in the production of bacterial cell walls. It is active in most Gram-positive bacteria and acts by binding to the D-Ala-D-Ala C-terminus of pentapeptide, thus blocking the addition of subunits to the peptidoglycan backbone. The resistance to VCM was first described among enterococci in the late 1980s in Europe. Subsequently, vancomycin-resistant enteococci (VRE) have been observed in many countries. The genes encoding resistance are carried on plasmids that can tranfer themselves from cell to cell and on tranponsons that can jump from plamids to the chromosome. Up to now, at least six resistance operon types are characterized, namely VanA, VanB, VanC, VanD, VanE and VanG. The VanA and VanB operons are detected on plasmids or in the chromosome, whereas the rest are found in the chromosome. In addition, Streptomyces, which is non-pathogenic, non-glycopeptide-producing actinomycete, also shows high-level resistance to VCM. In Streptomyces, novel genes (vanK and vanJ) are characterized with no counterparts found in the resistance clusters of pathogenic bacteria. The expression of vancomycin resistance pathway is induced by the VanS-VanR two component system, and D-Ala-D-Lac or D-Ala-D-Ser dipsipeptides are formed in place of D-Ala-D-Ala dipeptide. Thus, VCM cannot bind to pentadepsipeptide[D-Lac] or pentadepsipeptide[D-Ser]. The D-Ala-D-Lac variation shows high levels of resistance to VCM, especially in VanA type, wheras the D-Ala-D-Ser variation shows low levels of resistance. The modified pepidoglycan can interact with cross-linking enzymes (PBPs), thus cell wall is successfully formed.

[Genes]
ddl (VEJY3_19846): D-alanyl-alanine synthetase [K01921; EC 6.3.2.4]
alr (VEJY3_13990): alanine racemase [K01775; EC 5.1.1.1]
VEJY3_22326: alanine racemase [K01775; EC 5.1.1.1]
VEJY3_02060: UDP-N-acetylmuramoylalanyl-D-glutamyl-2,6-diaminopimelate--D-alanyl-D-alanine ligase [K01929; EC 6.3.2.10]
mraY (VEJY3_02065): phospho-N-acetylmuramoyl-pentapeptide-transferase [K01000; EC 2.7.8.13]
murG (VEJY3_02080): undecaprenyldiphospho-muramoylpentapeptide beta-N-acetylglucosaminyltransferase [K02563; EC 2.4.1.227]
